Base excision repair - Biomaibacter acetigenes
KEGG pathway bacg03410
Organism: Biomaibacter acetigenes (Prokaryotes > Bacteria > Clostridia > Biomaibacter)
Projected from a reference pathway through KEGG orthologs, so not all of it need apply to this organism.
Only part of this genome's gene assignments is listed here.
Class: Genetic Information Processing > Replication and repair

Base excision repair (BER) is the predominant DNA damage repair pathway for the processing of small base lesions, derived from oxidation and alkylation damages. BER is normally defined as DNA repair initiated by lesion-specific DNA glycosylases and completed by either of the two sub-pathways: short-patch BER where only one nucleotide is replaced and long-patch BER where 2-13 nucleotides are replaced. Each sub-pathway of BER relies on the formation of protein complexes that assemble at the site of the DNA lesion and facilitate repair in a coordinated fashion. This process of complex formation appears to provide an increase in specificity and efficiency to the BER pathway, thereby facilitating the maintenance of genome integrity by preventing the accumulation of highly toxic repair intermediates.

Genes
- D2962_11055: deoxyribonuclease IV [K01151; EC 3.1.21.2]
- D2962_14025: DNA-3-methyladenine glycosylase I [K01246; EC 3.2.2.20]
- ligA (D2962_03900): NAD-dependent DNA ligase LigA [K01972; EC 6.5.1.2]
- D2962_04065: DNA-3-methyladenine glycosylase 2 [K03660; EC 3.2.2.-, 4.2.99.18]
- recJ (D2962_09090): single-stranded-DNA-specific exonuclease [K07462; EC 3.1.-.-]
- nth (D2962_11050): endonuclease III [K10773; EC 3.2.2.-, 4.2.99.18]
- D2962_07895: uracil-DNA glycosylase [K21929; EC 3.2.2.27]
